Lipoprotein biosynthesis (signal peptide cleavage) in Stanieria cyanosphaera PCC 7437

Class: Protein modification. Proteins placed by automatic annotation (unreviewed entries).

Other members. Genes: lspA (Sta7437_4122, K9XZZ0)
